Organism: Micromonospora robiginosa. Proteins placed by automatic annotation (unreviewed entries).

Sub-pathway: IMP from 5-formamido-1-(5-phospho-D-ribosyl)imidazole-4-carboxamide
Step 1 of 1: IMP cyclohydrolase (EC 3.5.4.10); phosphoribosylaminoimidazolecarboxamide formyltransferase (EC 2.1.2.3). Genes: purH (H1D33_02355, A0A7L6B7C9)
  IMP + H2O = 5-formamido-1-(5-phospho-D-ribosyl)imidazole-4-carboxamide [RHEA:18445]
  (6R)-10-formyltetrahydrofolate + 5-amino-1-(5-phospho-beta-D-ribosyl)imidazole-4-carboxamide = 5-formamido-1-(5-phospho-D-ribosyl)imidazole-4-carboxamide + (6S)-5,6,7,8-tetrahydrofolate [RHEA:22192]

Sub-pathway: N(1)-(5-phospho-D-ribosyl)glycinamide from 5-phospho-alpha-D-ribose 1-diphosphate
Step 1 of 2: amidophosphoribosyltransferase (EC 2.4.2.14). Genes: purF (H1D33_07870, A0A7L6BAB7)
  5-phospho-beta-D-ribosylamine + L-glutamate + diphosphate = 5-phospho-alpha-D-ribose 1-diphosphate + L-glutamine + H2O [RHEA:14905]
Step 2 of 2: phosphoribosylamine--glycine ligase (EC 6.3.4.13). Genes: purD (H1D33_07730, A0A7L6B9Q4)
  5-phospho-beta-D-ribosylamine + glycine + ATP = N(1)-(5-phospho-beta-D-ribosyl)glycinamide + ADP + phosphate + H(+) [RHEA:17453]

Sub-pathway: N(2)-formyl-N(1)-(5-phospho-D-ribosyl)glycinamide from N(1)-(5-phospho-D-ribosyl)glycinamide (10-formyl THF route)
Step 1 of 1: phosphoribosylglycinamide formyltransferase 1 (EC 2.1.2.2). Genes: purN (H1D33_02360, A0A7L6B719)
  N(1)-(5-phospho-beta-D-ribosyl)glycinamide + (6R)-10-formyltetrahydrofolate = N(2)-formyl-N(1)-(5-phospho-beta-D-ribosyl)glycinamide + (6S)-5,6,7,8-tetrahydrofolate + H(+) [RHEA:15053]

Sub-pathway: 5-amino-1-(5-phospho-D-ribosyl)imidazole from N(2)-formyl-N(1)-(5-phospho-D-ribosyl)glycinamide
Step 1 of 2: phosphoribosylformylglycinamidine synthase (EC 6.3.5.3). Genes: purS (H1D33_07840, A0A7L6B9R5)
  N(2)-formyl-N(1)-(5-phospho-beta-D-ribosyl)glycinamide + L-glutamine + ATP + H2O = 2-formamido-N(1)-(5-O-phospho-beta-D-ribosyl)acetamidine + L-glutamate + ADP + phosphate + H(+) [RHEA:17129]
Step 1 of 2: phosphoribosylformylglycinamidine synthase (EC 6.3.5.3); glutaminase (EC 3.5.1.2). Genes: purQ (H1D33_07845, A0A7L6BA38)
  N(2)-formyl-N(1)-(5-phospho-beta-D-ribosyl)glycinamide + L-glutamine + ATP + H2O = 2-formamido-N(1)-(5-O-phospho-beta-D-ribosyl)acetamidine + L-glutamate + ADP + phosphate + H(+) [RHEA:17129]
  L-glutamine + H2O = L-glutamate + NH4(+) [RHEA:15889]
Step 2 of 2: phosphoribosylformylglycinamidine cyclo-ligase (EC 6.3.3.1). Genes: purM (H1D33_07875, A0A7L6BAW7)
  2-formamido-N(1)-(5-O-phospho-beta-D-ribosyl)acetamidine + ATP = 5-amino-1-(5-phospho-beta-D-ribosyl)imidazole + ADP + phosphate + H(+) [RHEA:23032]

Sub-pathway: 5-amino-1-(5-phospho-D-ribosyl)imidazole-4-carboxylate from 5-amino-1-(5-phospho-D-ribosyl)imidazole (N5-CAIR route)
Step 1 of 2: 5-(carboxyamino)imidazole ribonucleotide synthase (EC 6.3.4.18). Genes: purK (H1D33_11305, A0A7L6BBP5)
  5-amino-1-(5-phospho-beta-D-ribosyl)imidazole + hydrogencarbonate + ATP = 5-carboxyamino-1-(5-phospho-D-ribosyl)imidazole + ADP + phosphate + 2 H(+) [RHEA:19317]
Step 2 of 2: 5-(carboxyamino)imidazole ribonucleotide mutase (EC 5.4.99.18). Genes: purE (H1D33_11310, A0A7L6BEE4)
  5-carboxyamino-1-(5-phospho-D-ribosyl)imidazole + H(+) = 5-amino-1-(5-phospho-D-ribosyl)imidazole-4-carboxylate [RHEA:13193]

Sub-pathway: 5-amino-1-(5-phospho-D-ribosyl)imidazole-4-carboxamide from 5-amino-1-(5-phospho-D-ribosyl)imidazole-4-carboxylate
Step 1 of 2: phosphoribosylaminoimidazolesuccinocarboxamide synthase (EC 6.3.2.6). Genes: purC (H1D33_01845, A0A7L6B712)
  5-amino-1-(5-phospho-D-ribosyl)imidazole-4-carboxylate + L-aspartate + ATP = (2S)-2-[5-amino-1-(5-phospho-beta-D-ribosyl)imidazole-4-carboxamido]succinate + ADP + phosphate + 2 H(+) [RHEA:22628]

Pathway: IMP biosynthesis via de novo pathway (purine metabolism) in Micromonospora robiginosa.
